Pathway: Pathways of neurodegeneration - multiple diseases - Mastomys coucha (southern multimammate mouse) (part 2 of 2)
KEGG pathway mcoc05022
Organism: Mastomys coucha (southern multimammate mouse) (Eukaryotes > Animals > Mammals > Rodents)
The steps and any description are KEGG's general ones. This genome's genes are matched to them by orthology.

Genes
116080991: NADH dehydrogenase (ubiquinone) 1 alpha subcomplex subunit 5 [K03949]
Ndufa5 (116098636): NADH dehydrogenase [ubiquinone] 1 alpha subcomplex subunit 5 [K03949]
Ndufa6 (116076712): NADH dehydrogenase [ubiquinone] 1 alpha subcomplex subunit 6 [K03950]
Ndufa7 (116076307): NADH dehydrogenase [ubiquinone] 1 alpha subcomplex subunit 7 [K03951]
Ndufa8 (116090075): NADH dehydrogenase [ubiquinone] 1 alpha subcomplex subunit 8 [K03952]
Ndufa9 (116099623): NADH dehydrogenase [ubiquinone] 1 alpha subcomplex subunit 9, mitochondrial [K03953]
Ndufa10 (116088778): NADH dehydrogenase [ubiquinone] 1 alpha subcomplex subunit 10, mitochondrial [K03954]
Ndufab1 (116102910): acyl carrier protein, mitochondrial [K03955]
Ndufa11 (116074922): NADH dehydrogenase [ubiquinone] 1 alpha subcomplex subunit 11 [K03956]
Ndufb1 (116079733): NADH dehydrogenase [ubiquinone] 1 beta subcomplex subunit 1 [K03957]
Ndufb2 (116098773): NADH dehydrogenase [ubiquinone] 1 beta subcomplex subunit 2, mitochondrial [K03958]
Ndufb3 (116088464): NADH dehydrogenase [ubiquinone] 1 beta subcomplex subunit 3 [K03959]
Ndufb4 (116085890): NADH dehydrogenase [ubiquinone] 1 beta subcomplex subunit 4 [K03960]
Ndufb5 (116095068): NADH dehydrogenase [ubiquinone] 1 beta subcomplex subunit 5, mitochondrial [K03961]
Ndufb6 (116095820): NADH dehydrogenase [ubiquinone] 1 beta subcomplex subunit 6 [K03962]
Ndufb7 (116069684): NADH dehydrogenase [ubiquinone] 1 beta subcomplex subunit 7 [K03963]
Ndufb8 (116103899): NADH dehydrogenase [ubiquinone] 1 beta subcomplex subunit 8, mitochondrial [K03964]
Ndufb9 (116082796): NADH dehydrogenase [ubiquinone] 1 beta subcomplex subunit 9 isoform X1 [K03965]
Ndufb10 (116077266): NADH dehydrogenase [ubiquinone] 1 beta subcomplex subunit 10 [K03966]
Ndufc2 (116102591): NADH dehydrogenase [ubiquinone] 1 subunit C2 [K03968]
Chrm1 (116103504): muscarinic acetylcholine receptor M1 [K04129]
Chrm3 (116082298): muscarinic acetylcholine receptor M3 [K04131]
Chrm5 (116090648): muscarinic acetylcholine receptor M5 [K04133]
Gpr37 (116098640): prosaposin receptor GPR37 [K04243]
Ppp3cc (116084124): serine/threonine-protein phosphatase 2B catalytic subunit gamma isoform isoform X1 [K04348; EC 3.1.3.16]
Ppp3cb (116084832): serine/threonine-protein phosphatase 2B catalytic subunit beta isoform isoform X1 [K04348; EC 3.1.3.16]
Ppp3ca (116093830): serine/threonine-protein phosphatase 2B catalytic subunit alpha isoform isoform X1 [K04348; EC 3.1.3.16]
Bdnf (116090620): brain-derived neurotrophic factor isoform X1 [K04355]
Braf (116098774): serine/threonine-protein kinase B-raf isoform X1 [K04365; EC 2.7.11.1]
Raf1 (116099433): RAF proto-oncogene serine/threonine-protein kinase isoform X1 [K04366; EC 2.7.11.1]
Map2k1 (116073764): dual specificity mitogen-activated protein kinase kinase 1 [K04368; EC 2.7.12.2]
Map2k2 (116076013): dual specificity mitogen-activated protein kinase kinase 2 isoform X1 [K04369; EC 2.7.12.2]
Mapk6 (116073648): mitogen-activated protein kinase 6 [K04371; EC 2.7.11.24]
Mapk1 (116085641): mitogen-activated protein kinase 1 [K04371; EC 2.7.11.24]
Mapk3 (116102969): mitogen-activated protein kinase 3 [K04371; EC 2.7.11.24]
Atf4 (116076129): cyclic AMP-dependent transcription factor ATF-4 [K04374]
Mapt (116076902): microtubule-associated protein tau isoform X1 [K04380]
Il1a (116090915): interleukin-1 alpha [K04383]
Axin2 (116076714): axin-2 [K04385]
Faslg (116070785): tumor necrosis factor ligand superfamily member 6 [K04389]
Fas (116103761): tumor necrosis factor receptor superfamily member 6 [K04390]
Rac1 (116068714): ras-related C3 botulinum toxin substrate 1 [K04392]
Casp7 (116104023): caspase-7 [K04397; EC 3.4.22.60]
116104574: caspase-7-like [K04397; EC 3.4.22.60]
Casp8 (116088467): caspase-8 [K04398; EC 3.4.22.61]
Casp9 (116096967): caspase-9 [K04399; EC 3.4.22.62]
Map3k10 (116101890): mitogen-activated protein kinase kinase kinase 10 isoform X1 [K04418; EC 2.7.11.25]
Map3k5 (116097922): mitogen-activated protein kinase kinase kinase 5 [K04426; EC 2.7.11.25]
Map2k7 (116068848): dual specificity mitogen-activated protein kinase kinase 7 isoform X1 [K04431; EC 2.7.12.2]
Map2k3 (116077938): dual specificity mitogen-activated protein kinase kinase 3 isoform X1 [K04432; EC 2.7.12.2]
Map2k6 (116079135): dual specificity mitogen-activated protein kinase kinase 6 isoform X1 [K04433; EC 2.7.12.2]
Mapk10 (116067982): mitogen-activated protein kinase 10 isoform X1 [K04440; EC 2.7.11.24]
Mapk9 (116076765): mitogen-activated protein kinase 9 isoform X1 [K04440; EC 2.7.11.24]
Mapk8 (116085336): mitogen-activated protein kinase 8 isoform X1 [K04440; EC 2.7.11.24]
Mapk13 (116075101): mitogen-activated protein kinase 13 [K04441; EC 2.7.11.24]
Mapk14 (116075516): mitogen-activated protein kinase 14 isoform X1 [K04441; EC 2.7.11.24]
Mapk11 (116077765): mitogen-activated protein kinase 11 isoform X1 [K04441; EC 2.7.11.24]
Mapk12 (116077791): mitogen-activated protein kinase 12 isoform X1 [K04441; EC 2.7.11.24]
Ddit3 (116076417): DNA damage-inducible transcript 3 protein [K04452]
Psen1 (116079629): presenilin-1 [K04505; EC 3.4.23.-]
Camk2b (116069264): calcium/calmodulin-dependent protein kinase type II subunit beta isoform X1 [K04515; EC 2.7.11.17]
Camk2g (116084777): calcium/calmodulin-dependent protein kinase type II subunit gamma isoform X1 [K04515; EC 2.7.11.17]
Camk2a (116087223): calcium/calmodulin-dependent protein kinase type II subunit alpha isoform X1 [K04515; EC 2.7.11.17]
Camk2d (116093748): calcium/calmodulin-dependent protein kinase type II subunit delta isoform X1 [K04515; EC 2.7.11.17]
Il1b (116090916): interleukin-1 beta [K04519]
App (116086086): amyloid-beta precursor protein isoform X1 [K04520]
Psen2 (116104626): presenilin-2 isoform X1 [K04522; EC 3.4.23.-]
Snca (116098998): alpha-synuclein [K04528]
Htt (116070014): huntingtin [K04533]
Ube2l3 (116085649): ubiquitin-conjugating enzyme E2 L3 isoform X1 [K04552; EC 2.3.2.23]
116087411: ubiquitin-conjugating enzyme E2 L3-like isoform X1 [K04552; EC 2.3.2.23]
Ube2l6 (116090402): ubiquitin/ISG15-conjugating enzyme E2 L6 isoform X1 [K04553; EC 2.3.2.23]
Ube2j2 (116097166): ubiquitin-conjugating enzyme E2 J2 isoform X1 [K04554; EC 2.3.2.23]
Ube2g2 (116074817): ubiquitin-conjugating enzyme E2 G2 [K04555; EC 2.3.2.23]
Prkn (116076805): E3 ubiquitin-protein ligase parkin isoform X1 [K04556; EC 2.3.2.31]
Septin5 (116085697): septin-5 isoform X1 [K04557]
Sncaip (116087159): synphilin-1 isoform X1 [K04558]
Hip1 (116068541): huntingtin interacting protein 1 [K04559]
Stx1a (116068522): syntaxin-1A [K04560]
Sod1 (116086109): superoxide dismutase [Cu-Zn] [K04565; EC 1.15.1.1]
Ccs (116101391): copper chaperone for superoxide dismutase [K04569]
Bcl2l1 (116091179): bcl-2-like protein 1 [K04570]
Nefl (116084954): neurofilament light polypeptide [K04572]
Nefm (116084754): neurofilament medium polypeptide [K04573]
Nefh (116069362): neurofilament heavy polypeptide [K04574]
Als2 (116088476): alsin [K04575]
Grm1 (116097763): metabotropic glutamate receptor 1 isoform X1 [K04603]
Grm5 (116102534): metabotropic glutamate receptor 5 isoform X1 [K04604]
116103624: guanine nucleotide-binding protein G(q) subunit alpha [K04634]
Ift57 (116085969): intraflagellar transport protein 57 [K04638]
Hap1 (116078409): huntingtin-associated protein 1 isoform X1 [K04647]
Dctn1 (116099941): dynactin subunit 1 [K04648]
Bid (116099518): BH3-interacting domain death agonist isoform X1 [K04726]
Rela (116103403): transcription factor p65 isoform X1 [K04735]
116073421: caspase 12 [K04741; EC 3.4.22.-]
Chrna7 (116102330): neuronal acetylcholine receptor subunit alpha-7 [K04809]
Cacna1b (116089786): voltage-dependent N-type calcium channel subunit alpha-1B isoform X1 [K04849]
Cacna1c (116099482): voltage-dependent L-type calcium channel subunit alpha-1C isoform X1 [K04850]
Cacna1d (116084337): voltage-dependent L-type calcium channel subunit alpha-1D isoform X1 [K04851]
Cacna1f (116102419): voltage-dependent L-type calcium channel subunit alpha-1F isoform X1 [K04853]
Cacna1s (116069682): voltage-dependent L-type calcium channel subunit alpha-1S [K04857]
Itpr1 (116099362): inositol 1,4,5-trisphosphate receptor type 1 isoform X1 [K04958]
Itpr2 (116099798): inositol 1,4,5-trisphosphate receptor type 2 [K04959]
Itpr3 (116075536): inositol 1,4,5-trisphosphate receptor type 3 isoform X1 [K04960]
Ryr1 (116101936): ryanodine receptor 1 isoform X1 [K04961]
Ryr2 (116081429): ryanodine receptor 2 isoform X1 [K04962]
Ryr3 (116090647): ryanodine receptor 3 isoform X1 [K04963]
Trpc3 (116095106): short transient receptor potential channel 3 isoform X1 [K04966]
Slc6a3 (116083177): sodium-dependent dopamine transporter [K05036]
Tnfrsf1b (116096996): tumor necrosis factor receptor superfamily member 1B isoform X1 [K05141]
Gria1 (116078447): glutamate receptor 1 isoform X1 [K05197]
Gria2 (116093023): glutamate receptor 2 isoform X1 [K05198]
Gria3 (116079010): glutamate receptor 3 isoform X1 [K05199]
Gria4 (116074206): glutamate receptor 4 isoform X1 [K05200]
Grin1 (116089804): glutamate receptor ionotropic, NMDA 1 isoform X1 [K05208]
Grin2a (116084963): glutamate receptor ionotropic, NMDA 2A [K05209]
Grin2b (116099710): glutamate receptor ionotropic, NMDA 2B [K05210]
Grin2c (116078169): glutamate receptor ionotropic, NMDA 2C isoform X1 [K05211]
Grin2d (116102223): glutamate receptor ionotropic, NMDA 2D isoform X1 [K05212]
Il6 (116097436): interleukin-6 [K05405]
Tbk1 (116076589): serine/threonine-protein kinase TBK1 [K05410; EC 2.7.11.10]
Csf1 (116093601): macrophage colony-stimulating factor 1 isoform X1 [K05453]
Uchl1 (116071098): ubiquitin carboxyl-terminal hydrolase isozyme L1 [K05611; EC 3.4.19.12]
Prnp (116090968): major prion protein [K05634]
Park7 (116097068): protein/nucleic acid deglycase DJ-1 [K05687; EC 3.5.1.124]
Pink1 (116096899): serine/threonine-protein kinase PINK1, mitochondrial [K05688; EC 2.7.11.1]
Atp2a2 (116068368): sarcoplasmic/endoplasmic reticulum calcium ATPase 2 [K05853; EC 7.2.2.10]
Atp2a3 (116077667): sarcoplasmic/endoplasmic reticulum calcium ATPase 3 isoform X1 [K05853; EC 7.2.2.10]
Atp2a1 (116102951): sarcoplasmic/endoplasmic reticulum calcium ATPase 1 [K05853; EC 7.2.2.10]
Plcb2 (116090695): 1-phosphatidylinositol 4,5-bisphosphate phosphodiesterase beta-2 isoform X1 [K05858; EC 3.1.4.11]
Plcb1 (116090998): 1-phosphatidylinositol 4,5-bisphosphate phosphodiesterase beta-1 isoform X1 [K05858; EC 3.1.4.11]
Plcb4 (116090999): 1-phosphatidylinositol 4,5-bisphosphate phosphodiesterase beta-4 isoform X1 [K05858; EC 3.1.4.11]
Plcb3 (116103465): 1-phosphatidylinositol 4,5-bisphosphate phosphodiesterase beta-3 [K05858; EC 3.1.4.11]
Vdac1 (116078655): voltage-dependent anion-selective channel protein 1 [K05862]
116099029: voltage-dependent anion channel protein 1 [K05862]
116068035: solute carrier family 25 (mitochondrial adenine nucleotide translocator), member 4/5/6/31 [K05863]
116068749: solute carrier family 25 (mitochondrial adenine nucleotide translocator), member 4/5/6/31 [K05863]
Slc25a4 (116069234): ADP/ATP translocase 1 [K05863]
Slc25a5 (116091233): ADP/ATP translocase 2 [K05863]
Slc25a31 (116094815): ADP/ATP translocase 4 [K05863]
Ppid (116093017): peptidyl-prolyl cis-trans isomerase D isoform X1 [K05864; EC 5.2.1.8]
Mfn2 (116097001): mitofusin-2 [K06030; EC 3.6.5.-]
Ppp3r1 (116071362): calcineurin subunit B type 1 isoform X1 [K06268]
Ppp3r2 (116096012): calcineurin subunit B type 2 [K06268]
Adrm1 (116091526): proteasomal ubiquitin receptor ADRM1 [K06691]
Psmd9 (116068387): 26S proteasome non-ATPase regulatory subunit 9 [K06693]
Mtor (116097015): serine/threonine-protein kinase mTOR isoform X1 [K07203; EC 2.7.11.1]
Tubal3 (116082583): tubulin alpha chain-like 3 [K07374]
116088942: tubulin alpha chain-like [K07374]
116098456: tubulin alpha chain-like [K07374]
Tuba8 (116099526): tubulin alpha-8 chain [K07374]
116099610: tubulin alpha-3 chain [K07374]
116099794: tubulin alpha-3 chain [K07374]
Tubb3 (116070367): tubulin beta-3 chain [K07375]
Tubb4a (116074272): tubulin beta-4A chain [K07375]
Tubb (116074609): tubulin beta chain [K07375]
116075389: tubulin beta chain-like [K07375]
Tubb6 (116087298): tubulin beta-6 chain [K07375]
Tubb4b (116089797): tubulin beta-4B chain [K07375]
Tubb1 (116091502): tubulin beta-1 chain [K07375]
Prph (116082072): peripherin isoform X1 [K07607]
Kras (116099791): GTPase KRas isoform X1 [K07827]
Nras (116093530): GTPase NRas [K07828]
Rab1a (116070934): ras-related protein Rab-1A [K07874]
Rab5a (116074344): ras-related protein Rab-5A [K07887]
Rab8a (116069541): ras-related protein Rab-8A [K07901]
Rab39b (116074230): ras-related protein Rab-39B [K07925]
Nox1 (116093973): NADPH oxidase 1 [K08008]
Ulk2 (116078838): serine/threonine-protein kinase ULK2 isoform X1 [K08269; EC 2.7.11.1]
Atg13 (116090480): autophagy-related protein 13 isoform X1 [K08331]
Pik3r4 (116073902): phosphoinositide 3-kinase regulatory subunit 4 [K08333; EC 2.7.11.1]
Becn2 (116071322): beclin-2 [K08334]
Becn1 (116077067): beclin-1 isoform X1 [K08334]
Htra2 (116099123): serine protease HTRA2, mitochondrial isoform X1 [K08669; EC 3.4.21.108]
Hsd17b10 (116089853): 3-hydroxyacyl-CoA dehydrogenase type-2 [K08683; EC 1.1.1.35, 1.1.1.178]
116090342: cytochrome c [K08738]
116098897: cytochrome c [K08738]
Ubb (116077385): polyubiquitin-B [K08770]
116080143: ubiquitin [K08770]
116082443: LOW QUALITY PROTEIN: polyubiquitin-like [K08770]
116087665: ubiquitin-like [K08770]
Lrrk2 (116078213): leucine-rich repeat serine/threonine-protein kinase 2 [K08844; EC 2.7.11.1]
Araf (116073820): serine/threonine-protein kinase A-Raf [K08845; EC 2.7.11.1]
Ern1 (116076830): serine/threonine-protein kinase/endoribonuclease IRE1 isoform X1 [K08852; EC 2.7.11.1, 3.1.26.-]
Eif2ak3 (116099053): eukaryotic translation initiation factor 2-alpha kinase 3 isoform X1 [K08860; EC 2.7.11.1]
Csnk1a1 (116087233): casein kinase I isoform X1 [K08957; EC 2.7.11.1]
116075903: casein kinase I isoform X1 [K08960; EC 2.7.11.1]
Xbp1 (116069833): LOW QUALITY PROTEIN: X-box-binding protein 1 [K09027]
Atf6 (116103242): cyclic AMP-dependent transcription factor ATF-6 alpha isoform X1 [K09054]
Trap1 (116084153): heat shock protein 75 kDa, mitochondrial [K09488]
Hspa5 (116090044): endoplasmic reticulum chaperone BiP [K09490; EC 5.6.1.10]
Ppif (116084704): peptidyl-prolyl cis-trans isomerase F, mitochondrial [K09565; EC 5.2.1.8]
Kif5a (116076048): kinesin heavy chain [K10396; EC 5.6.1.3]
Kif5b (116086810): kinesin-1 heavy chain isoform X1 [K10396; EC 5.6.1.3]
Kif5c (116090151): kinesin heavy chain [K10396; EC 5.6.1.3]
Klc4 (116074836): kinesin light chain 4 isoform X1 [K10407]
Klc1 (116080751): kinesin light chain 1 isoform X1 [K10407]
Klc3 (116101752): kinesin light chain 3 [K10407]
Klc2 (116103373): kinesin light chain 2 [K10407]
Dnah14 (116067876): dynein heavy chain 14, axonemal isoform X1 [K10408]
Dnah10 (116068440): dynein heavy chain 10, axonemal isoform X1 [K10408]
Dnah8 (116074324): dynein heavy chain 8, axonemal [K10408]
Dnah2 (116077732): dynein heavy chain 2, axonemal isoform X1 [K10408]
Dnah9 (116078598): dynein heavy chain 9, axonemal isoform X1 [K10408]
Dnah17 (116079147): dynein heavy chain 17, axonemal isoform X1 [K10408]
Dnah11 (116081181): dynein heavy chain 11, axonemal isoform X1 [K10408]
Dnah5 (116083500): dynein heavy chain 5, axonemal [K10408]
Dnah1 (116084130): dynein heavy chain 1, axonemal isoform X1 [K10408]
Dnah12 (116084648): dynein heavy chain 12, axonemal [K10408]
Dnah7 (116088417): dynein heavy chain 7, axonemal isoform X1 [K10408]
Dnah6 (116099097): dynein heavy chain 6, axonemal isoform X1 [K10408]
Dnah3 (116102878): dynein heavy chain 3, axonemal [K10408]
Dnai1 (116095842): dynein intermediate chain 1, axonemal [K10409]
Dnali1 (116096614): axonemal dynein light intermediate polypeptide 1 [K10410]
Dnal1 (116079996): dynein light chain 1, axonemal isoform X1 [K10411]
Dnal4 (116076010): dynein light chain 4, axonemal [K10412]
Dctn2 (116076416): dynactin subunit 2 isoform X1 [K10424]
Dctn3 (116095852): dynactin subunit 3 isoform X1 [K10425]
Dctn4 (116087210): dynactin subunit 4 isoform X1 [K10426]
Dctn5 (116102915): dynactin subunit 5 [K10427]
Dctn6 (116069135): dynactin subunit 6 [K10428]
Map1lc3b (116070311): microtubule-associated proteins 1A/1B light chain 3B [K10435]
Map1lc3a (116091231): microtubule-associated proteins 1A/1B light chain 3A [K10435]
Ube2g1 (116077899): ubiquitin-conjugating enzyme E2 G1 [K10575; EC 2.3.2.23]
Ube2j1 (116087989): ubiquitin-conjugating enzyme E2 J1 isoform X1 [K10578; EC 2.3.2.23]
Uba7 (116073071): ubiquitin-like modifier-activating enzyme 7 isoform X1 [K10698; EC 6.2.1.45]
Vapb (116091489): vesicle-associated membrane protein-associated protein B/C [K10707]
Sem1 (116098557): 26S proteasome complex subunit SEM1 [K10881]
Dnai2 (116077789): dynein intermediate chain 2, axonemal [K11143]
Ndufb11 (116073091): NADH dehydrogenase [ubiquinone] 1 beta subcomplex subunit 11, mitochondrial [K11351]
Ndufa12 (116076188): NADH dehydrogenase [ubiquinone] 1 alpha subcomplex subunit 12 [K11352]
Ndufa13 (116069436): NADH dehydrogenase [ubiquinone] 1 alpha subcomplex subunit 13 [K11353]
Tomm40 (116101771): mitochondrial import receptor subunit TOM40 homolog [K11518]
Tomm40l (116103341): mitochondrial import receptor subunit TOM40B [K11518]
Derl1 (116081723): derlin-1 [K11519]
Cdk5r1 (116078527): cyclin-dependent kinase 5 activator 1 [K11716]
Dlg4 (116079061): disks large homolog 4 isoform X1 [K11828]
Atxn3 (116079734): ataxin-3 isoform X1 [K11863; EC 3.4.22.-]
Ptgs2 (116070506): prostaglandin G/H synthase 2 [K11987; EC 1.14.99.1]
Chmp2b (116086049): charged multivesicular body protein 2b [K12192]
Tank (116090219): TRAF family member-associated NF-kappa-B activator isoform X1 [K12650]
Fus (116103046): RNA-binding protein FUS isoform X1 [K13098]
Nos1 (116068288): nitric oxide synthase, brain isoform X1 [K13240; EC 1.14.13.39]
Nos2 (116076938): nitric oxide synthase, inducible isoform X1 [K13241; EC 1.14.13.39]
Vcp (116095875): transitional endoplasmic reticulum ATPase isoform X1 [K13525]
Bak1 (116075029): bcl-2 homologous antagonist/killer [K14021]
Sqstm1 (116077040): sequestosome-1 isoform X1 [K14381]
Vdac2 (116084380): voltage-dependent anion-selective channel protein 2 [K15040]
Vdac3 (116069012): voltage-dependent anion-selective channel protein 3 isoform X1 [K15041]
Pdyn (116092355): proenkephalin B (prodynorphin) [K15840]
Actr1b (116088310): beta-centractin [K16575]
Actr1a (116103951): alpha-centractin isoform X1 [K16575]
Actr10 (116080164): actin-related protein 10 isoform X1 [K16576]
Rb1cc1 (116088140): RB1-inducible coiled-coil protein 1 isoform X1 [K17589]
Zfyve1 (116080649): zinc finger FYVE domain-containing protein 1 isoform X1 [K17603]
Atg14 (116084614): beclin 1-associated autophagy-related key regulator isoform X1 [K17889]
Atg2b (116081190): autophagy-related protein 2 homolog B isoform X1 [K17906]
Atg2a (116103443): autophagy-related protein 2 homolog A [K17906]
Wipi2 (116068694): WD repeat domain phosphoinositide-interacting protein 2 isoform X1 [K17908]
Wipi1 (116079011): WD repeat domain phosphoinositide-interacting protein 1 isoform X1 [K17908]
Ambra1 (116090484): activating molecule in BECN1-regulated autophagy protein 1 isoform X1 [K17985]
Spg11 (116090813): spatacsin isoform X1 [K19026]
Prkcb (116102917): protein kinase C beta type isoform X1 [K19662; EC 2.7.11.13]
Prkcg (116101512): protein kinase C gamma type isoform X1 [K19663; EC 2.7.11.13]
Ager (116075328): advanced glycosylation end product-specific receptor isoform X1 [K19722]
Atg101 (116080067): autophagy-related protein 101 [K19730]
Optn (116081709): optineurin isoform X1 [K19946]
Sigmar1 (116095860): sigma non-opioid intracellular receptor 1 [K20719]
Mcu (116075282): calcium uniporter protein, mitochondrial isoform X1 [K20858]
Nrbf2 (116075000): nuclear receptor-binding factor 2 isoform X1 [K21246]
Mfn1 (116095059): mitofusin-1 [K21356; EC 3.6.5.-]
Ulk1 (116068139): serine/threonine-protein kinase ULK1 isoform X1 [K21357; EC 2.7.11.1]
Cybb (116069354): NADPH oxidase 2 [K21421; EC 1.-.-.-]
Nox4 (116102532): NADPH oxidase 4 isoform X1 [K21423; EC 1.6.3.-]
Fig4 (116075343): polyphosphoinositide phosphatase [K22913; EC 3.1.3.-]
Tardbp (116097020): TAR DNA-binding protein 43 isoform X1 [K23600]
C9orf72 (116087963): guanine nucleotide exchange C9orf72 homolog [K23609]
Wdr41 (116083801): WD repeat-containing protein 41 isoform X1 [K23610]
Smcr8 (116079133): guanine nucleotide exchange protein SMCR8 [K23611]
Atxn1l (116070156): ataxin-1-like isoform X1 [K23616]
Atxn1 (116082421): ataxin-1 [K23616]
Atxn2 (116068348): ataxin-2 isoform X1 [K23625]
Atxn2l (116102953): ataxin-2-like protein isoform X1 [K23625]
Sptbn2 (116103344): spectrin beta chain, non-erythrocytic 2 isoform X1 [K23932]
